Fatty acids biosynthesis in Clostridium saccharolyticum WM1

Genome GCF_000144625.1 (Clostridia); 11 of 15 orthologous groups present.

- AccA, Acetyl-CoA carboxylase alpha subunit (COG0825; EC 6.4.1.2): CLOSA_RS00250 (WP_013270782.1, 574 aa)
  hydrogencarbonate + acetyl-CoA + ATP = malonyl-CoA + ADP + phosphate + H(+)
- AccB, Biotin carboxyl carrier protein (COG0511): CLOSA_RS00235 (WP_013270779.1, 159 aa)
- AccD, Acetyl-CoA carboxylase beta subunit (COG0777; EC 6.4.1.2): CLOSA_RS00250 (WP_013270782.1, 574 aa)
  hydrogencarbonate + acetyl-CoA + ATP = malonyl-CoA + ADP + phosphate + H(+)
- FabD, Malonyl CoA-acyl carrier protein transacylase (COG0331; EC 2.3.1.39): CLOSA_RS00220 (WP_013270776.1, 304 aa)
  holo-[ACP] + malonyl-CoA = malonyl-[ACP] + CoA
- FabH, 3-oxoacyl-[acyl-carrier-protein] synthase III (COG0332; EC 2.3.1.41;EC 2.3.1.180): CLOSA_RS00205 (WP_041708747.1, 321 aa)
  a fatty acyl-[ACP] + malonyl-[ACP] + H(+) = a 3-oxoacyl-[ACP] + holo-[ACP] + CO2; malonyl-[ACP] + acetyl-CoA + H(+) = 3-oxobutanoyl-[ACP] + CO2 + CoA
- FabG, 3-oxoacyl-[acyl-carrier-protein] reductase (COG1028; EC 1.1.1.100): CLOSA_RS00225 (WP_013270777.1, 246 aa), CLOSA_RS00575 (WP_013270849.1, 244 aa), CLOSA_RS01470 (WP_013271016.1, 247 aa), CLOSA_RS03135 (WP_013271334.1, 243 aa), CLOSA_RS05765 (WP_013271834.1, 253 aa), CLOSA_RS11300 (WP_013272904.1, 299 aa), CLOSA_RS13465 (WP_013273319.1, 258 aa), CLOSA_RS14435 (WP_013273502.1, 270 aa), CLOSA_RS15390 (WP_013273686.1, 282 aa)
  a (3R)-hydroxyacyl-[ACP] + NADP(+) = a 3-oxoacyl-[ACP] + NADPH + H(+)
- FabA, 3-hydroxymyristoyl/3-hydroxydecanoyl-[acyl carrier protein] dehydratase (COG0764; EC 4.2.1.59): CLOSA_RS00240 (WP_013270780.1, 140 aa)
  a (3R)-hydroxyacyl-[ACP] = a (2E)-enoyl-[ACP] + H2O
- FabB, 3-oxoacyl-[acyl-carrier-protein] synthase (COG0304; EC 2.3.1.41): CLOSA_RS00230 (WP_013270778.1, 412 aa)
  a fatty acyl-[ACP] + malonyl-[ACP] + H(+) = a 3-oxoacyl-[ACP] + holo-[ACP] + CO2
- CaiD, Enoyl-CoA hydratase/carnithine racemase (COG1024; EC 4.2.1.17;EC 4.2.1.149): CLOSA_RS19735 (WP_013274499.1, 257 aa)
  (1) a 4-saturated-(3S)-3-hydroxyacyl-CoA = a (3E)-enoyl-CoA + H2O. (2) a (3S)-3-hydroxyacyl-CoA = a (2E)-enoyl-CoA + H2O; (R)-carnitinyl-CoA = crotonobetainyl-CoA + H2O
- CaiA, Acyl-CoA dehydrogenase (COG1960; EC 1.3.99.-): CLOSA_RS15055 (WP_013273622.1, 380 aa), CLOSA_RS19725 (WP_013274497.1, 380 aa), CLOSA_RS19730 (WP_013274498.1, 378 aa)
- AcpP, Acyl carrier protein (COG0236): CLOSA_RS00210 (WP_041708361.1, 77 aa), CLOSA_RS09705 (WP_013272586.1, 76 aa)
Not found in this genome: AccC (COG0439), FabI (COG0623), PaaJ (COG0183), FadB (COG1250)
